Organism: Pisum sativum
Source: MapMan bin assignment (PLAZA 5.0)

Genes assigned to this bin (2):
- Psat5g294640
- Psat7g224200

MapMan bin: RNA processing > RNA modification > tRNA methylation > tRNA uridine-methyltransferase (TRM2)
Identifier: 16.5.7.7
Parent bin: RNA processing > RNA modification > tRNA methylation
